EMBL GEMs Salinivibrio costicola subsp costicola ATCC 33508 LMG 11651, a genome-scale metabolic model of Salinivibrio costicola subsp costicola ATCC 33508 LMG 11651: subsystems with one or two reactions
The model file names no subsystems; reactions are grouped by the subsystem or pathway that their identifiers have in BiGG, VMH, KEGG or MetaCyc, so a group may be only a fragment of its pathway.

Aromatic Acid Breakdown
1. HPA permease
   H+ [periplasm] + 3 Hydroxyphenylacetic acid [periplasm] -> H+ [cytosol] + 3 Hydroxyphenylacetic acid [cytosol]
   Genes: WP_025744397.1
2. HPA monooxygenase, EC 1.14.14.9
   H+ + NADH + O2 + 3 Hydroxyphenylacetic acid -> H2O + NAD+ + 3-4-Dihydroxyphenylacetate  (cytosol)

Benzoate degradation
1. 3-oxoadipyl-CoA thiolase, EC 2.3.1.174
   CoA + 3-Oxoadipyl-CoA -> Acetyl-CoA + Succinyl-CoA  (cytosol)
   Genes: WP_021022029.1

Galactose metabolism
1. 6-phospho-beta-galactosidase
   H2O + Lactose-6-phosphate -> D-Glucose + D-Galactose 6-phosphate  (cytosol)
   Genes: WP_081754604.1
2. Galactose-6-phosphate isomerase
   D-Galactose 6-phosphate <-> D-Tagatose 6-phosphate  (cytosol)

Aminosugars metabolism
1. Phosphoacetylglucosamine mutase, EC 5.4.2.3
   N-Acetyl-D-glucosamine 6-phosphate <-> N-Acetyl-D-glucosamine 1-phosphate  (cytosol)

Fatty Acid Degradation
1. Acyl-CoA dehydrogenase (butanoyl-CoA), EC 1.3.99.2
   Crotonoyl-CoA + H+ + NADH -> Butanoyl-CoA + NAD+  (cytosol)
2. Acyl-CoA dehydrogenase (hexanoyl-CoA), EC 1.3.1.44
   H+ + Trans-Hex-2-enoyl-CoA + NADH -> Hexanoyl-CoA (n-C6:0CoA) + NAD+  (cytosol)
   Genes: WP_025744506.1

Thiamine metabolism
1. 4 amino 5 hydroxymethyl 2 methylpyrimidine synthetase
   5-amino-1-(5-phospho-D-ribosyl)imidazole + 2 H+ -> 4-Amino-5-hydroxymethyl-2-methylpyrimidine + Glycolaldehyde + Phosphate  (cytosol)

IMP Biosynthesis
1. Phosphoribosylaminoimidazole carboxylase, EC 4.1.1.21
   5-amino-1-(5-phospho-D-ribosyl)imidazole + CO2 <-> 5-amino-1-(5-phospho-D-ribosyl)imidazole-4-carboxylate + H+  (cytosol)

Sulfur metabolism
1. Aminoacetaldehyde oxidation
   Aminoacetaldehyde + H2O + NAD+ -> Glycine + 2 H+ + NADH  (cytosol)
   Genes: WP_025744594.1
2. Thiosulfate Reductase, EC 2.8.1.3
   2 Reduced glutathione + Thiosulfate <-> Oxidized glutathione + Hydrogen sulfide + Sulfite  (cytosol)

ATP-driven transport
1. L-arginine transport via ABC system, EC 3.6.3.21
   ATP [cytosol] + H2O [cytosol] + L-Arginine [extracellular space] -> ADP [cytosol] + L-Arginine [cytosol] + H+ [cytosol] + Phosphate [cytosol]

Glycine, serine and threonine metabolism
1. Betaine-aldehyde dehydrogenase, EC 1.2.1.8
   Betaine aldehyde + H2O + NAD+ -> Glycine betaine + 2 H+ + NADH  (cytosol)
   Genes: WP_021022509.1

Alternate Carbon and Nitrogen source, Amines and Polyamines Metabolism
1. Betaine-aldehyde dehydrogenase, EC 1.2.1.8
   Betaine aldehyde + H2O + NADP+ -> Glycine betaine + 2 H+ + NADPH  (cytosol)
   Genes: WP_021022509.1
2. CHOLINE-SULFATASE-RXN, EC 3.1.6.6
   H2O + Choline sulfate -> Choline + H+ + Sulfate  (cytosol)
   Genes: WP_021022297.1

Other Amino Acid Metabolism
1. Choline dehydrogenase, EC 1.1.1.1
   Choline + NAD+ -> Betaine aldehyde + H+ + NADH  (cytosol)
   Genes: WP_021022355.1 or WP_021022508.1 or WP_025744342.1

Transport, ABC system
1. Choline sulfate ABC transporter
   ATP [cytosol] + H2O [cytosol] + Choline sulfate [periplasm] -> ADP [cytosol] + H+ [cytosol] + Phosphate [cytosol] + Choline sulfate [cytosol]

Secondary transporters
1. Chorismate transport inout via proton symport
   H+ [extracellular space] + Chorismate [extracellular space] <-> Chorismate [cytosol] + H+ [cytosol]

Nucleotides
1. Adenylate kinase
   CMP + CTP <-> 2 CDP  (cytosol)
   Genes: WP_021022480.1
2. Adenylate kinase
   CTP + DCMP <-> CDP + DCDP  (cytosol)
   Genes: WP_021022480.1

Purine metabolism
1. Deoxyadenosine kinase, EC 2.7.1.76
   ATP + Deoxyadenosine -> ADP + DAMP + H+  (cytosol)

Lysine biosynthesis
1. Dihydrodipicolinate reductase (NADH) reversible, EC 1.3.1.26
   2,3-Dihydrodipicolinate + H+ + NADH <-> NAD+ + 2,3,4,5-Tetrahydrodipicolinate  (cytosol)

Phenylacetyl-CoA pathway
1. 1,2-Dihydroxy-1,2-dihydrophenylacetyl-CoA Hydratase/Isomerase/Ketothiolase complex
   CoA + 2 H2O + 1,2-Dihydroxy-1,2-dihydrophenylacetyl-CoA -> (3S)-3-Hydroxyadipyl-CoA + Acetyl-CoA + H+ + H2  (cytosol)

Riboflavin metabolism
1. GTP cyclohydrolase II
   GTP + 3 H2O -> Formate + 2 H+ + Diphosphate + 2 5 Diamino 6 hydroxy 4 5 phosphoribosylamino pyrimidine  (cytosol)
   Genes: WP_021023020.1 or WP_021023753.1
2. Diaminohydroxyphosphoribosylaminopyrimidine deaminase
   H+ + H2O + 2 5 Diamino 6 hydroxy 4 5 phosphoribosylamino pyrimidine -> 5-Amino-6-(5'-phosphoribosylamino)uracil + Ammonium  (cytosol)

Tetrahydrobiopterin
1. 6,7-dihydropteridine reductase, EC 1.5.1.34
   H+ + NADH + 6,7-Dihydrobiopterin -> NAD+ + Tetrahydrobiopterin  (cytosol)

Fructose and mannose metabolism
1. D Fructose 1 phosphate D glyceraldehyde 3 phosphate lyase, EC 4.1.2.13
   D-Fructose 1-phosphate <-> Dihydroxyacetone phosphate + D-Glyceraldehyde  (cytosol)

Phosphate and sulfur
1. FmnRD dependent monooxygenase  methanesulfonate
   Methanesulfonate + O2 + Flavin mononucleotide reduced -> Formaldehyde + FMN + H+ + H2O + Sulfite  (cytosol)
2. Sulfite reductase  NADPH2, EC 1.8.1.2
   4 H+ + 3 NADPH + Sulfite -> 3 H2O + Hydrogen sulfide + 3 NADP+  (cytosol)
   Genes: WP_025744537.1

Energy Metabolism
1. Quinon:iron(III) oxidoreductase
   2 Fe3+ [extracellular space] + Ubiquinol [cytosol] -> 2 Fe2+ [extracellular space] + 2 H+ [extracellular space] + Ubiquinone [cytosol]
2. Ferredoxin NADPH linked hydrogenase
   2 H2 + NADP+ + Ferredoxin (oxidized form 4:2) <-> 3 H+ + NADPH + Ferredoxin (reduced form 4:2)  (cytosol)

Amino acids and related molecules
1. Imidazolonepropionase, EC 3.5.2, 3.5.2.7
   H2O + 4-Imidazolone-5-propanoate -> N-Formimidoyl-L-glutamate  (cytosol)
2. Formimidoylglutamase, EC 3.5.3.8
   H2O + N-Formimidoyl-L-glutamate -> L-Glutamate + Formamide  (cytosol)

Iron uptake and metabolism
1. Flavodoxin reductase (NADPH)
   2 Flavodoxin semi oxidized + NADPH -> 2 Flavodoxin reduced + H+ + NADP+  (cytosol)
   Genes: (WP_021022468.1 and WP_025744235.1) or (WP_025744235.1 and WP_025744416.1)

Membrane bioenergetics
1. FMN reductase  NADPH dependent
   FMN + H+ + NADPH -> NADP+ + Flavin mononucleotide reduced  (cytosol)
   Genes: WP_021022835.1

Glutamate metabolism
1. Glutamine synthetase, EC 6.3.1.2
   ATP + L-Glutamate + Ammonium -> ADP + L-Glutamine + H+ + Phosphate  (cytosol)
2. Glutaminase, EC 6.3.5.5
   L-Glutamine + H2O -> L-Glutamate + Ammonium  (cytosol)
   Genes: WP_021022147.1

Glyoxylate and dicarboxylate metabolism
1. Glyoxylate oxidase
   Glyoxylate + H2O + NAD+ -> 2 H+ + NADH + Oxalate  (cytosol)
   Genes: WP_025744594.1

Calvin cycle/Pentose phosphate pathway
1. Glyoxalase I; Ni-dependent, EC 4.4.1.5
   (R)-S-Lactoylglutathione <-> Reduced glutathione + Methylglyoxal  (cytosol)
   Genes: WP_021022308.1

Butanoate metabolism
1. HCO3 equilibration reaction, EC 4.2.1.1
   CO2 + H2O <-> H+ + Bicarbonate  (cytosol)
   Genes: none (spontaneous)

Starch and sucrose metabolism
1. Maltose 6  phosphate glucosidase, EC 3.2.1.122
   H2O + Maltose 6'-phosphate -> D-Glucose 6-phosphate + D-Glucose  (cytosol)

Polyprenyl Metabolism
1. 2C-methyl-D-erythritol 2,4 cyclodiphosphate dehydratase
   2-C-methyl-D-erythritol 2,4-cyclodiphosphate + H+ -> 1-hydroxy-2-methyl-2-(E)-butenyl 4-diphosphate + H2O  (cytosol)
   Genes: WP_021022930.1

Channel-type facilitator
1. Nitrite transport, extracellular
   Nitrite [cytosol] -> Nitrite [extracellular space]
   Genes: WP_051503385.1

Other
1. Ammomnium proton dissociation
   H+ + Ammonia <-> Ammonium  (cytosol)
   Genes: none (spontaneous)

Biomass and maintenance functions
1. Nucleoside-triphosphatase (ATP), EC 3.6.4.9
   ATP + H2O -> ADP + H+ + Phosphate  (cytosol)
   Genes: WP_021023290.1 or WP_021023472.1 or WP_021024340.1
2. ATP maintenance requirement, EC 3.6.1.15, 3.6.1.3, 3.6.1.5
   ATP + H2O -> ADP + H+ + Phosphate  (cytosol)
   Genes: none (spontaneous)

Gluconeogenesis
1. Pyruvate dehydrogenase (lipoamide), EC 1.2.4.1
   H+ + Pyruvate + Lipoamide -> CO2 + S-Acetyldihydrolipoamide  (cytosol)
2. Pyruvate dehydrogenase (dihydrolipoamide) reversible, EC 2.3.1.12
   CoA + S-Acetyldihydrolipoamide <-> Acetyl-CoA + Dihydrolipoamide  (cytosol)

TCA cycle
1. Pyruvate dehydrogenase (dihydrolipoamide dehydrogenase) reversible, EC 1.8.1.4
   NAD+ + Dihydrolipoamide -> H+ + NADH + Lipoamide  (cytosol)
   Genes: WP_025744250.1

Phenylalanine metabolism
1. Phenylacetyl-CoA oxygenase/reductase
   H2 + O2 + Phenylacetyl-CoA -> 1,2-Dihydroxy-1,2-dihydrophenylacetyl-CoA  (cytosol)

Homogentisate Pathway
1. L-Phenylalanine,tetrahydrobiopterin:oxygen oxidoreductase (4-hydroxylating) Phenylalanine, tyrosine and tryptophan biosynthesis EC:1.14.16.1
   O2 + L-Phenylalanine + Tetrahydrobiopterin -> H2O + L-Tyrosine + 6,7-Dihydrobiopterin  (cytosol)
   Genes: WP_081754596.1

Respiration
1. Polyphosphate kinase
   ATP + Diphosphate -> ADP + Inorganic triphosphate  (cytosol)
   Genes: WP_021022903.1 or WP_025744606.1
2. Polyphosphate kinase
   ATP + Phosphate -> ADP + Diphosphate  (cytosol)
   Genes: WP_021022903.1 or WP_025744606.1

Putative Transporters
1. 3-phenylpropionate transport via proton symport, reversible
   H+ [extracellular space] + Phenylpropanoate [extracellular space] <-> H+ [cytosol] + Phenylpropanoate [cytosol]
   Genes: WP_021024103.1

Raffinose Metabolism
1. Raffinose hydrolyzing enzyme, EC 3.2.1.26
   H2O + Raffinose -> D-Fructose + Melibiose  (cytosol)
   Genes: WP_081754614.1

Alanine, aspartate and glutamate metabolism
1. Serine-pyruvate aminotransferase, EC 2.6.1.51
   Pyruvate + L-Serine <-> L-Alanine + Hydroxypyruvate  (cytosol)

Oxidoreduction of electron transfer metabolites
1. Succinyl-coA reductase (NADPH), EC 1.2.1.76
   H+ + NADPH + Succinyl-CoA <-> CoA + NADP+ + Succinic semialdehyde  (cytosol)
   Genes: WP_021023428.1

SUCC transport
1. Succinate transport via ABC system
   ATP [cytosol] + H2O [cytosol] + Succinate [extracellular space] -> ADP [cytosol] + H+ [cytosol] + Phosphate [cytosol] + Succinate [cytosol]
   Genes: WP_021024503.1

FUM transport
1. Succinate:fumarate antiporter
   Succinate [cytosol] + Fumarate [extracellular space] <-> Fumarate [cytosol] + Succinate [extracellular space]
   Genes: WP_021023951.1 or WP_021023954.1 or WP_021024092.1

Nucleotide interconversion
1. TMDSf, EC 2.1.1.45
   DUMP + Reduced FMN + 5,10-Methylenetetrahydrofolate -> DTMP + FMN + 5,6,7,8-Tetrahydrofolate  (cytosol)

Tryptophan metabolism
1. Tryptophan transaminase, EC 2.6.1.27
   2-Oxoglutarate + L-Tryptophan <-> L-Glutamate + Indolepyruvate  (cytosol)
   Genes: WP_021023941.1